Organism: Pectinatus cerevisiiphilus. Proteins placed by automatic annotation (unreviewed entries).

Sub-pathway: L-isoleucine from 2-oxobutanoate
Step 1 of 4: acetolactate synthase (EC 2.2.1.6). Genes: EDC37_10286 (A0A4R3KDM3), EDC37_10287 (A0A4R3KDV6), EDC37_10290 (A0A4R3KE65), EDC37_10289 (A0A4R3KEK0)
  2 pyruvate + H(+) = (2S)-2-acetolactate + CO2 [RHEA:25249]
Step 2 of 4: ketol-acid reductoisomerase (NADP(+)) (EC 1.1.1.86); ketol-acid reductoisomerase [NAD(P)(+)] (EC 1.1.1.383). Genes: ilvC (EDC37_10288, A0A4R3KDY3)
  (2R)-2,3-dihydroxy-3-methylbutanoate + NADP(+) = (2S)-2-acetolactate + NADPH + H(+) [RHEA:22068]
  (2R,3R)-2,3-dihydroxy-3-methylpentanoate + NADP(+) = (S)-2-ethyl-2-hydroxy-3-oxobutanoate + NADPH + H(+) [RHEA:13493]
Step 3 of 4: dihydroxy-acid dehydratase (EC 4.2.1.9). Genes: ilvD (EDC37_1284, A0A4V2UR64)
  (2R,3R)-2,3-dihydroxy-3-methylpentanoate = (S)-3-methyl-2-oxopentanoate + H2O [RHEA:27694]
  (2R)-2,3-dihydroxy-3-methylbutanoate = 3-methyl-2-oxobutanoate + H2O [RHEA:24809]
Step 4 of 4: branched-chain-amino-acid transaminase (EC 2.6.1.42). Genes: EDC37_106104 (A0A4R3K9R2)
  L-leucine + 2-oxoglutarate = 4-methyl-2-oxopentanoate + L-glutamate [RHEA:18321]
  L-valine + 2-oxoglutarate = 3-methyl-2-oxobutanoate + L-glutamate [RHEA:24813]
  L-isoleucine + 2-oxoglutarate = (S)-3-methyl-2-oxopentanoate + L-glutamate [RHEA:24801]

Pathway: L-isoleucine biosynthesis (amino-acid biosynthesis) in Pectinatus cerevisiiphilus.
